Cell cycle - Caulobacter - Bradyrhizobium quebecense
KEGG pathway bqb04112
Organism: Bradyrhizobium quebecense (Prokaryotes > Bacteria > Alphaproteobacteria > Bradyrhizobium)
The steps and any description are KEGG's general ones. This genome's genes are matched to them by orthology.
Class: Cellular Processes > Cell growth and death

Interactions and regulation (reference wiring, genes placed by orthology):
- Key: -> activation, -| inhibition, => induced expression, =| repressed expression, --- binding, -+- dissociation, ..> indirect effect, -/- lost interaction, ... state change.
- J4P68_0033090 [pleC]/J4P68_0035160 [pleC] -> J4P68_0002185 [pleD] (phosphorylation)
- J4P68_0033090 [pleC]/J4P68_0035160 [pleC] -| J4P68_0002190 [divK] (dephosphorylation)
- J4P68_0033090 [pleC]/J4P68_0035160 [pleC] --- J4P68_0032560 [divJ]
- J4P68_0002190 [divK] -| J4P68_0005785 [cckA]
- J4P68_0005785 [cckA] -> J4P68_0010195 [chpT] (phosphorylation)
- J4P68_0010195 [chpT] -> J4P68_0010130 [ctrA] (phosphorylation)
- J4P68_0010195 [chpT] -| J4P68_0012905 [cpdR] (phosphorylation)
- J4P68_0010130 [ctrA] => J4P68_0002190 [divK]; J4P68_0008550 [ftsQ]; ftsZ; ftsA; ftsW; murG; J4P68_0029240 [ccrM]; J4P68_0008490 [flp] group (J4P68_0008490 [flp], J4P68_0023305 [flp], J4P68_0032665 [flp], J4P68_0034190 [flp], J4P68_0034195 [flp]); J4P68_0002185 [pleD]
- J4P68_0032560 [divJ] -> J4P68_0002190 [divK]; J4P68_0002185 [pleD] (phosphorylation)
- dnaA => J4P68_0037115 [dnaB]
- lon -| J4P68_0029240 [ccrM]
- the complex of J4P68_0001240 [clpP]/J4P68_0019175 [clpP] + clpX -| J4P68_0010130 [ctrA]
- the complex of J4P68_0001240 [clpP]/J4P68_0019175 [clpP] + clpX -| J4P68_0012905 [cpdR]

Genes:
- lon (J4P68_0001230): endopeptidase La [K01338; EC 3.4.21.53]
- lon (J4P68_0009615): endopeptidase La [K01338; EC 3.4.21.53]
- J4P68_0001240: ATP-dependent Clp protease proteolytic subunit [K01358; EC 3.4.21.92]
- J4P68_0019175: ATP-dependent Clp protease proteolytic subunit [K01358; EC 3.4.21.92]
- dnaA (J4P68_0020370): chromosomal replication initiator protein DnaA [K02313]
- J4P68_0037115: replicative DNA helicase [K02314; EC 5.6.2.3]
- J4P68_0002185: PleD family two-component system response regulator [K02488; EC 2.7.7.65]
- murG (J4P68_0008580): undecaprenyldiphospho-muramoylpentapeptide beta-N-acetylglucosaminyltransferase [K02563; EC 2.4.1.227]
- J4P68_0008490: Flp family type IVb pilin [K02651]
- J4P68_0023305: Flp family type IVb pilin [K02651]
- J4P68_0032665: Flp family type IVb pilin [K02651]
- J4P68_0034190: hypothetical protein [K02651]
- J4P68_0034195: hypothetical protein [K02651]
- ftsZ (J4P68_0008540): cell division protein FtsZ [K03531]
- clpX (J4P68_0001235): ATP-dependent Clp protease ATP-binding subunit ClpX [K03544]
- ftsW (J4P68_0008585): putative lipid II flippase FtsW [K03588; EC 2.4.99.28]
- J4P68_0008550: cell division protein FtsQ/DivIB [K03589]
- ftsA (J4P68_0008545): cell division protein FtsA [K03590]
- J4P68_0033090: ATP-binding protein [K07716; EC 2.7.13.3]
- J4P68_0035160: ATP-binding protein [K07716; EC 2.7.13.3]
- J4P68_0032560: ATP-binding protein [K11357; EC 2.7.13.3]
- J4P68_0002190: response regulator [K11443]
- rseP (J4P68_0000850): RIP metalloprotease RseP [K11749; EC 3.4.24.-]
- J4P68_0029240: modification methylase [K13581; EC 2.1.1.72]
- J4P68_0010130: response regulator transcription factor [K13584]
- J4P68_0005785: response regulator [K13587; EC 2.7.13.3]
- J4P68_0010195: histidine phosphotransferase [K13588]
- J4P68_0012905: response regulator [K13589]
